Chromatin organisation > histone chaperone activities > FACT histone chaperone complex
Petunia axillaris, MapMan bin assignment (PLAZA 5.0)

Identifier: 12.2.2
Parent bin: Chromatin organisation > histone chaperone activities
Child terms with annotated genes: Chromatin organisation > histone chaperone activities > FACT histone chaperone complex > component SPT16 (2); Chromatin organisation > histone chaperone activities > FACT histone chaperone complex > component SSRP (1)

Chromatin organisation > histone chaperone activities > FACT histone chaperone complex > component SPT16 (2):
Peaxi162Scf00020g00229 Peaxi162Scf00357g00047

Chromatin organisation > histone chaperone activities > FACT histone chaperone complex > component SSRP (1):
Peaxi162Scf00129g00539
